# Selenocompound metabolism - Nanohaloarchaea archaeon SG9
KEGG pathway nac00450
Organism: Nanohaloarchaea archaeon SG9 (Prokaryotes > Archaea > Methanobacteriota > unclassified Nanohaloarchaea)
The steps and any description are KEGG's general ones. This genome's genes are matched to them by orthology.
Class: Metabolism > Metabolism of other amino acids

Reactions
* L-Selenocysteine => L-Alanine + Hydrogen selenide. L-Selenocysteine + Reduced acceptor <=> Hydrogen selenide + L-Alanine + Acceptor (R03599, EC 4.4.1.16). Catalysed by cysteine desulfurase / selenocysteine lyase: AQV86_02220.
* L-Selenomethionine => Selenomethionyl-tRNA(Met). ATP + L-Selenomethionine + tRNA(Met) <=> AMP + Diphosphate + Selenomethionyl-tRNA(Met) (R04773, EC 6.1.1.10). Catalysed by methionyl-tRNA synthetase: AQV86_02895.
* Selenite => Hydrogen selenide. Hydrogen selenide + 3 NADP+ + 3 H2O <=> Selenite + 3 NADPH + 5 H+ (R03596, EC 1.8.1.9). Catalysed by thioredoxin reductase (NADPH): AQV86_03545.
* Methylselenic acid => Methaneselenol. 2 NADPH + 2 H+ + Methylselenic acid <=> 2 NADP+ + 2 H2O + Methaneselenol (R09372, EC 1.8.1.9). Catalysed by thioredoxin reductase (NADPH): AQV86_03545.
